MapMan bin: Cell wall organisation > cellulose > cellulose synthase complex (CSC) > CSC components > cellulose synthase (CesA)
Species: Populus trichocarpa
Database: MapMan bin assignment (PLAZA 5.0)
Identifier: 21.1.1.1.1
Parent bin: Cell wall organisation > cellulose > cellulose synthase complex (CSC) > CSC components

Genes assigned to this bin (17):
LOC7459022, LOC7470198, LOC7489430, LOC7465969, LOC7463848, LOC7455896, LOC7492474, LOC7471584, LOC7481749, LOC7486352, LOC7468772, LOC7457156, LOC7459550, LOC7482283, LOC7496139, LOC18098691, LOC7468976
